L-methionine biosynthesis via salvage pathway in Amycolatopsis alkalitolerans

Class: Amino-acid biosynthesis. Proteins placed by automatic annotation (unreviewed entries).

Sub-pathway: L-methionine from S-methyl-5-thio-alpha-D-ribose 1-phosphate
Step 1 of 6: S-methyl-5-thioribose-1-phosphate isomerase (EC 5.3.1.23). Genes: mtnA (FG385_17125, A0A5C4LXW8)
  5-(methylsulfanyl)-alpha-D-ribose 1-phosphate = 5-(methylsulfanyl)-D-ribulose 1-phosphate [RHEA:19989]
